Pectin biosynthesis in Microthlaspi erraticum

Class: Glycan metabolism. Proteins placed by automatic annotation (unreviewed entries).

Other members. Genes: MERR_LOCUS1251 (A0A6D2HGZ5), MERR_LOCUS13624 (A0A6D2I911), MERR_LOCUS10239 (A0A6D2ID72), MERR_LOCUS18545 (A0A6D2ILW6), MERR_LOCUS25865 (A0A6D2JAQ9), MERR_LOCUS25130 (A0A6D2JFP9), MERR_LOCUS27447 (A0A6D2JJU4), MERR_LOCUS33073 (A0A6D2JPF9), MERR_LOCUS29650 (A0A6D2JRI0), MERR_LOCUS31154 (A0A6D2JVN3), MERR_LOCUS31612 (A0A6D2K7X9), MERR_LOCUS39342 (A0A6D2KGA8), MERR_LOCUS36449 (A0A6D2KIY7), MERR_LOCUS47969 (A0A6D2L8F6)
